Organism: Perca fluviatilis. Proteins placed by automatic annotation (unreviewed entries).

Member: thymidylate synthase (EC 2.1.1.45). Genes: PFLUV_G00257100 (A0A6A5DNM2)
  dUMP + (6R)-5,10-methylene-5,6,7,8-tetrahydrofolate = 7,8-dihydrofolate + dTMP [RHEA:12104]

Pathway: dTTP biosynthesis (pyrimidine metabolism) in Perca fluviatilis.
